RNA biosynthesis > transcriptional regulation > transcription factor (SRS)
Aquilegia oxysepala, MapMan bin assignment (PLAZA 5.0)

Identifier: 15.5.45
Parent bin: RNA biosynthesis > transcriptional regulation

Genes assigned to this bin (3):
- Aqoxy2G00374
- Aqoxy5G01509
- Aqoxy6G02432
